D-ribose degradation in Pseudonocardia asaccharolytica DSM 44247 = NBRC 16224

Class: Carbohydrate metabolism. Proteins placed by automatic annotation (unreviewed entries).

Sub-pathway: D-ribose 5-phosphate from beta-D-ribopyranose
Step 2 of 2: ribokinase (EC 2.7.1.15). Genes: rbsK (PA7_14100, A0A511CZ80)
  D-ribose + ATP = D-ribose 5-phosphate + ADP + H(+) [RHEA:13697]
